NAD(+) biosynthesis in Pseudideonella sakaiensis

Class: Cofactor biosynthesis. Proteins placed by automatic annotation (unreviewed entries).

Sub-pathway: deamido-NAD(+) from nicotinate D-ribonucleotide
Step 1 of 1: nicotinate-nucleotide adenylyltransferase (EC 2.7.7.18). Genes: nadD (ISF6_2645, A0A0K8P3K2)
  nicotinate beta-D-ribonucleotide + ATP + H(+) = deamido-NAD(+) + diphosphate [RHEA:22860]

Sub-pathway: NAD(+) from deamido-NAD(+) (L-Gln route)
Step 1 of 1: NAD(+) synthase (glutamine-hydrolyzing) (EC 6.3.5.1). Genes: nadE (ISF6_4944, A0A0K8P787)
  deamido-NAD(+) + L-glutamine + ATP + H2O = L-glutamate + AMP + diphosphate + NAD(+) + H(+) [RHEA:24384]

Sub-pathway: iminoaspartate from L-aspartate (oxidase route)
Step 1 of 1: L-aspartate oxidase (EC 1.4.3.16). Genes: ISF6_1317 (A0A0K8NZ15)
  L-aspartate + O2 = iminosuccinate + H2O2 [RHEA:25876]

Sub-pathway: quinolinate from L-kynurenine
Step 2 of 3: kynureninase (EC 3.7.1.3). Genes: kynU (ISF6_1056, A0A0K8NTQ8)
  3-hydroxy-L-kynurenine + H2O = 3-hydroxyanthranilate + L-alanine + H(+) [RHEA:25143]
  L-kynurenine + H2O = anthranilate + L-alanine + H(+) [RHEA:16813]

Sub-pathway: quinolinate from iminoaspartate
Step 1 of 1: quinolinate synthase (EC 2.5.1.72). Genes: ISF6_3021 (A0A0K8P3L9)
  iminosuccinate + dihydroxyacetone phosphate = quinolinate + phosphate + 2 H2O + H(+) [RHEA:25888]

Not placed at a step:
Other members. Genes: ISF6_3020 (A0A0K8P4U0)
